Glycosylphosphatidylinositol (GPI)-anchor biosynthesis - Cryptococcus depauperatus
KEGG pathway cdep00563
Organism: Cryptococcus depauperatus (Eukaryotes > Fungi > Basidiomycetes > Tremellomycetes)
Derived from the reference map by orthology, which does not show that the pathway is active here.
Class: Metabolism > Glycan biosynthesis and metabolism

GPI-anchor remodeling (module M00983, partly present)
Step 1: C22970 => C22971. Reaction R13398. No gene is listed for this step.
Step 2: C22971 => C22963. C22971 + H2O <=> C22963 + Ethanolamine phosphate (R13399, EC 3.1.-.-). Catalysed by ethanolamine phosphate phosphodiesterase: L203_106352 (91090560).
Step 3: C22963 => C22964. C22963 + H2O <=> C22964 + Unsaturated fatty acid (R13394, EC 3.1.1.-). Catalysed by post-GPI attachment to proteins factor 3: L203_103269 (91087480).
Step 4: C22964 => C22965. Reaction R13396. No gene is listed for this step.

Further reactions
1-Phosphatidyl-D-myo-inositol => (GlcNAc)1 (Ino-P)1. UDP-N-acetyl-D-glucosamine + 1-Phosphatidyl-D-myo-inositol <=> UDP + G00143 (R05916, EC 2.4.1.198). Catalysed by phosphatidylinositol N-acetylglucosaminyltransferase subunit A: L203_103944 (91088154); phosphatidylinositol N-acetylglucosaminyltransferase subunit C: L203_105625 (91089834); phosphatidylinositol N-acetylglucosaminyltransferase subunit Q: L203_102360 (91086572); phosphatidylinositol N-acetylglucosaminyltransferase subunit P: L203_104022 (91088232); dolichol phosphate-mannose biosynthesis regulatory protein: L203_104702 (91088912).
(GlcNAc)1 (Ino-P)1 => (GlcN)1 (Ino-P)1. G00143 + H2O <=> G00144 + Acetate (R05917, EC 3.5.1.89). Catalysed by N-acetylglucosaminylphosphatidylinositol deacetylase: L203_100675 (91084889).
(GlcN)1 (Ino(acyl)-P)1 => (GlcN)1 (Ino(acyl)-P)1 (Man)1. Dolichyl phosphate D-mannose + G00145 <=> Dolichyl phosphate + G00146 (R05919, EC 2.4.1.-). Catalysed by GPI mannosyltransferase 1 subunit M: L203_101937 (91086149).
(GlcN)1 (Ino(acyl)-P)1 (Man)1 <=> (GlcN)1 (Ino(acyl)-P)1 (Man)2. G00146 + Dolichyl phosphate D-mannose <=> G13128 + Dolichyl phosphate (R12350, EC 2.4.1.-). Catalysed by GPI mannosyltransferase 2: L203_105551 (91089760).
(GlcN)1 (Ino(acyl)-P)1 (Man)2 (EtN)1 (P)1 => (GlcN)1 (Ino(acyl)-P)1 (Man)3 (EtN)1 (P)1. Dolichyl phosphate D-mannose + G00148 <=> Dolichyl phosphate + G00149 (R05922, EC 2.4.1.-). Catalysed by GPI mannosyltransferase 3: L203_105573 (91089782).
(GlcN)1 (Ino(acyl)-P)1 (Man)3 (EtN)1 (P)1 => (GlcN)1 (Ino(acyl)-P)1 (Man)3 (EtN)2 (P)2. Phosphatidylethanolamine + G00149 <=> 1,2-Diacyl-sn-glycerol + G13044 (R08107, EC 2.7.-.-). Catalysed by GPI ethanolamine phosphate transferase 2/3 subunit F: L203_102078 (91086290); GPI ethanolamine phosphate transferase 3 subunit O: L203_105731 (91089940).
(GlcN)1 (Ino(acyl)-P)1 (Man)3 (EtN)2 (P)2 => (GlcN)1 (Ino(acyl)-P)1 (Man)3 (EtN)3 (P)3. Phosphatidylethanolamine + G13044 <=> 1,2-Diacyl-sn-glycerol + G13152 (R12702, EC 2.7.-.-). Catalysed by GPI ethanolamine phosphate transferase 2/3 subunit F: L203_102078.
(GlcN)1 (Ino(acyl)-P)1 (Man)4 (EtN)1 (P)1 + Phosphatidylethanolamine => (GlcN)1 (Ino(acyl)-P)1 (Man)4 (EtN)2 (P)2. Phosphatidylethanolamine + G00140 <=> 1,2-Diacyl-sn-glycerol + G00141 (R05923, EC 2.7.-.-). Catalysed by GPI ethanolamine phosphate transferase 2/3 subunit F: L203_102078; GPI ethanolamine phosphate transferase 3 subunit O: L203_105731.
(GlcN)1 (Ino(acyl)-P)1 (Man)4 (EtN)2 (P)2 + Phosphatidylethanolamine => (GlcN)1 (Ino(acyl)-P)1 (Man)4 (EtN)3 (P)3. Phosphatidylethanolamine + G00141 <=> 1,2-Diacyl-sn-glycerol + G00151 (R05924, EC 2.7.-.-). Catalysed by GPI ethanolamine phosphate transferase 2/3 subunit F: L203_102078.
C22966 => C22967. C22966 + H2O <=> C22967 + Unsaturated fatty acid (R13395, EC 3.1.1.-). Catalysed by post-GPI attachment to proteins factor 3: L203_103269.
Cerotoyl-CoA + C22967 => C22968. C22967 + Cerotoyl-CoA <=> C22968 + CoA (R13397). Catalysed by membrane-bound O-acyltransferase GUP1_2: L203_103160 (91087371).

Other genes on the map
L203_102835 (91087046): GPI-anchor transamidase subunit GAA1 [K05289]
L203_106362 (91090570): GPI-anchor transamidase subunit K [K05290]
L203_103096 (91087307): GPI-anchor transamidase subunit S [K05291]
L203_101436 (91085649): GPI-anchor transamidase subunit T [K05292]
L203_103640 (91087850): GPI-anchor transamidase subunit U [K05293]
